Organism: Dickeya aquatica. Proteins placed by automatic annotation (unreviewed entries).

Member: glutathione gamma-glutamate hydrolase (EC 3.4.19.13); gamma-glutamyltransferase (EC 2.3.2.2). Genes: ggt (DAQ1742_01414, A0A375A9U3)
  an S-substituted glutathione + H2O = an S-substituted L-cysteinylglycine + L-glutamate [RHEA:59468]
  glutathione + H2O = L-cysteinylglycine + L-glutamate [RHEA:28807]
  an N-terminal (5-L-glutamyl)-[peptide] + an alpha-amino acid = 5-L-glutamyl amino acid + an N-terminal L-alpha-aminoacyl-[peptide] [RHEA:23904]

Pathway: glutathione metabolism (sulfur metabolism) in Dickeya aquatica.
